Organism: Chitinophaga oryziterrae. Proteins placed by automatic annotation (unreviewed entries).

Sub-pathway: iminoaspartate from L-aspartate (oxidase route)
Step 1 of 1: L-aspartate oxidase (EC 1.4.3.16). Genes: nadB (GO495_26485, A0A6N8JG16)
  L-aspartate + O2 = iminosuccinate + H2O2 [RHEA:25876]

Sub-pathway: quinolinate from L-kynurenine
Step 2 of 3: kynureninase (EC 3.7.1.3). Genes: kynU (GO495_24305, A0A6N8JHA6)
  L-kynurenine + H2O = anthranilate + L-alanine + H(+) [RHEA:16813]
  3-hydroxy-L-kynurenine + H2O = 3-hydroxyanthranilate + L-alanine + H(+) [RHEA:25143]

Sub-pathway: quinolinate from iminoaspartate
Step 1 of 1: quinolinate synthase (EC 2.5.1.72). Genes: nadA (GO495_17785, A0A6N8JDU0)
  iminosuccinate + dihydroxyacetone phosphate = quinolinate + phosphate + 2 H2O + H(+) [RHEA:25888]

Sub-pathway: nicotinate D-ribonucleotide from quinolinate
Step 1 of 1: nicotinate-nucleotide diphosphorylase (carboxylating) (EC 2.4.2.19). Genes: nadC (GO495_18915, A0A6N8JEX9)
  nicotinate beta-D-ribonucleotide + CO2 + diphosphate = quinolinate + 5-phospho-alpha-D-ribose 1-diphosphate + 2 H(+) [RHEA:12733]

Sub-pathway: deamido-NAD(+) from nicotinate D-ribonucleotide
Step 1 of 1: nicotinate-nucleotide adenylyltransferase (EC 2.7.7.18). Genes: nadD (GO495_27215, A0A6N8JG80)
  nicotinate beta-D-ribonucleotide + ATP + H(+) = deamido-NAD(+) + diphosphate [RHEA:22860]

Sub-pathway: NAD(+) from deamido-NAD(+) (L-Gln route)
Step 1 of 1: NAD(+) synthase (glutamine-hydrolyzing) (EC 6.3.5.1). Genes: nadE (GO495_30580, A0A6N8JKR8)
  deamido-NAD(+) + L-glutamine + ATP + H2O = L-glutamate + AMP + diphosphate + NAD(+) + H(+) [RHEA:24384]

Pathway: NAD(+) biosynthesis (cofactor biosynthesis) in Chitinophaga oryziterrae.
